# Biotin metabolism - Gottschalkiaceae bacterium SANA
KEGG pathway gbx00780
Organism: Gottschalkiaceae bacterium SANA (Prokaryotes > Bacteria > other Bacillota > unclassified Gottschalkiaceae)
Genes are placed on KEGG's reference pathway by orthology. The organism may not use every step.
Only part of this genome's gene assignments is listed here.
Class: Metabolism > Metabolism of cofactors and vitamins

## Pimeloyl-ACP biosynthesis, BioC-BioH pathway, malonyl-ACP => pimeloyl-ACP (module M00572, partly present)
Step 1: Malonyl-[acyl-carrier protein] => Malonyl-[acp] methyl ester. Reaction R09543.
Step 2: Malonyl-[acp] methyl ester => 3-Ketoglutaryl-[acp] methyl ester. Malonyl-[acp] methyl ester + Malonyl-[acyl-carrier protein] <=> 3-Ketoglutaryl-[acp] methyl ester + CO2 + Acyl-carrier protein (R10115, EC 2.3.1.179). Catalysed by 3-oxoacyl-[acyl-carrier-protein] synthase II: fabF (SANA_22390).
Step 3: 3-Ketoglutaryl-[acp] methyl ester => 3-Hydroxyglutaryl-[acp] methyl ester. 3-Ketoglutaryl-[acp] methyl ester + NADPH + H+ <=> 3-Hydroxyglutaryl-[acp] methyl ester + NADP+ (R10116, EC 1.1.1.100). Catalysed by 3-oxoacyl-[acyl-carrier protein] reductase: SANA_21060, fabG_1 (SANA_22400), fabG_2 (SANA_28270).
Step 4: 3-Hydroxyglutaryl-[acp] methyl ester => Enoylglutaryl-[acp] methyl ester. 3-Hydroxyglutaryl-[acp] methyl ester <=> Enoylglutaryl-[acp] methyl ester + H2O (R10117, EC 4.2.1.59). Catalysed by 3-hydroxyacyl-[acyl-carrier-protein] dehydratase: fabZ (SANA_22380).
Step 5: Enoylglutaryl-[acp] methyl ester => Glutaryl-[acp] methyl ester. Reaction R10118.
Step 6: Glutaryl-[acp] methyl ester => 3-Ketopimeloyl-[acp] methyl ester. Glutaryl-[acp] methyl ester + Malonyl-[acyl-carrier protein] <=> 3-Ketopimeloyl-[acp] methyl ester + CO2 + Acyl-carrier protein (R10119, EC 2.3.1.179). Catalysed by 3-oxoacyl-[acyl-carrier-protein] synthase II: fabF.
Step 7: 3-Ketopimeloyl-[acp] methyl ester => 3-Hydroxypimeloyl-[acp] methyl ester. 3-Ketopimeloyl-[acp] methyl ester + NADPH + H+ <=> 3-Hydroxypimeloyl-[acp] methyl ester + NADP+ (R10120, EC 1.1.1.100). Catalysed by 3-oxoacyl-[acyl-carrier protein] reductase: SANA_21060, fabG_1, fabG_2.
Step 8: 3-Hydroxypimeloyl-[acp] methyl ester => Enoylpimeloyl-[acp] methyl ester. 3-Hydroxypimeloyl-[acp] methyl ester <=> Enoylpimeloyl-[acp] methyl ester + H2O (R10121, EC 4.2.1.59). Catalysed by 3-hydroxyacyl-[acyl-carrier-protein] dehydratase: fabZ.
Step 9: Enoylpimeloyl-[acp] methyl ester => Pimeloyl-[acyl-carrier protein] methyl ester. Reaction R10122.
Step 10: Pimeloyl-[acyl-carrier protein] methyl ester => Pimeloyl-[acyl-carrier protein]. Reaction R09725.

## Biotin biosynthesis, pimeloyl-ACP/CoA => biotin (module M00123, partly present)
Step 1: Pimeloyl-[acyl-carrier protein] => 8-Amino-7-oxononanoate. Reaction R10124.
Step 2: New starting compound: Pimeloyl-CoA => 8-Amino-7-oxononanoate. Reaction R03210.
Step 3: 8-Amino-7-oxononanoate => 7,8-Diaminononanoate. S-Adenosyl-L-methionine + 8-Amino-7-oxononanoate <=> S-Adenosyl-4-methylthio-2-oxobutanoate + 7,8-Diaminononanoate (R03231, EC 2.6.1.62). Catalysed by adenosylmethionine---8-amino-7-oxononanoate aminotransferase: bioA (SANA_13940).
Step 4: 7,8-Diaminononanoate => Dethiobiotin. ATP + 7,8-Diaminononanoate + CO2 <=> ADP + Orthophosphate + Dethiobiotin (R03182, EC 6.3.3.3). Catalysed by dethiobiotin synthetase: bioD (SANA_13950).
Step 5: Dethiobiotin => Biotin. Dethiobiotin + Sulfur donor + 2 S-Adenosyl-L-methionine + 2 e- + 2 H+ <=> Biotin + 2 L-Methionine + 2 5'-Deoxyadenosine (R01078, EC 2.8.1.6). Catalysed by biotin synthase: hydE (SANA_05540), bioB (SANA_13920).

## Further reactions
  8-Amino-7-(carboxyamino)nonanoate => Dethiobiotin. 8-Amino-7-(carboxyamino)nonanoate + ATP <=> Dethiobiotin + ADP + Orthophosphate (R12934, EC 6.3.3.3). Catalysed by dethiobiotin synthetase: bioD.
